L-arabinose degradation via L-ribulose in Pseudoclavibacter chungangensis

Class: Carbohydrate degradation. Proteins placed by automatic annotation (unreviewed entries).

Sub-pathway: D-xylulose 5-phosphate from L-arabinose (bacterial route)
Step 1 of 3: L-arabinose isomerase (EC 5.3.1.4). Genes: araA (F8O01_14885, A0A7J5BNE5)
  beta-L-arabinopyranose = L-ribulose [RHEA:14821]
